A KEGG organism pathway
Organism: Candidatus Izimoplasma sp. HR1 (Prokaryotes > Bacteria > Mycoplasmatota > Izemoplasma)
The steps and any description are KEGG's general ones. This genome's genes are matched to them by orthology.

Reactions:
Acetyl-CoA <=> Acetoacetyl-CoA. 2 Acetyl-CoA <=> CoA + Acetoacetyl-CoA (R00238, EC 2.3.1.9). Catalysed by acetyl-CoA C-acetyltransferase: thlA (KQ51_01049).
Acetoacetyl-CoA <=> Acetoacetate. Acetoacetyl-CoA + Acetate <=> Acetoacetate + Acetyl-CoA (R01359, EC 2.8.3.8). Catalysed by acetate CoA/acetoacetate CoA-transferase alpha subunit: ctfA (KQ51_00858); acetate CoA/acetoacetate CoA-transferase beta subunit: ctfB (KQ51_00859).
Pyruvate => Acetyl-CoA. 2 Reduced ferredoxin + Acetyl-CoA + CO2 + 2 H+ <=> 2 Oxidized ferredoxin + Pyruvate + CoA (R01196, EC 1.2.7.1, 1.2.7.11). Catalysed by 2-oxoglutarate/2-oxoacid ferredoxin oxidoreductase subunit alpha: padG (KQ51_00901); 2-oxoglutarate/2-oxoacid ferredoxin oxidoreductase subunit beta: korB (KQ51_00902); pyruvate-ferredoxin/flavodoxin oxidoreductase: nifJ (KQ51_00808).
Butanal => Butanoyl-CoA. Butanal + CoA + NAD+ <=> Butanoyl-CoA + NADH + H+ (R01172, EC 1.2.1.10). Catalysed by acetaldehyde dehydrogenase / alcohol dehydrogenase: adhE (KQ51_00599).
Butanoyl-CoA <=> Butanoylphosphate. Butanoyl-CoA + Orthophosphate <=> CoA + Butanoylphosphate (R01174, EC 2.3.1.19). Catalysed by phosphate butyryltransferase: pta_2 (KQ51_00904).
Butanoyl-CoA <=> Butanoic acid. Butanoyl-CoA + Acetate <=> Butanoic acid + Acetyl-CoA (R01179, EC 2.8.3.8). Catalysed by acetate CoA/acetoacetate CoA-transferase alpha subunit: ctfA; acetate CoA/acetoacetate CoA-transferase beta subunit: ctfB.
Butanoic acid <=> Butanoylphosphate. ATP + Butanoic acid <=> ADP + Butanoylphosphate (R01688, EC 2.7.2.7). Catalysed by butyrate kinase: buk2_1 (KQ51_00905), buk2_2 (KQ51_01044).
(R)-3-Hydroxybutanoyl-CoA <=> Crotonoyl-CoA. (R)-3-Hydroxybutanoyl-CoA <=> Crotonoyl-CoA + H2O (R03027, EC 4.2.1.55). Catalysed by 3-hydroxybutyryl-CoA dehydratase: phaJ (KQ51_00857).

The pathway described above: Butanoate metabolism - Candidatus Izimoplasma sp. HR1
KEGG pathway mbj00650
Class: Metabolism > Carbohydrate metabolism
